A KEGG organism pathway
Organism: Pseudomonas antarctica (Prokaryotes > Bacteria > other Gammaproteobacteria > Pseudomonas)
Derived from the reference map by orthology, which does not show that the pathway is active here.

Reactions:
- Formamide => Ammonia. Formamide + H2O <=> Formate + Ammonia (R00524, EC 3.5.1.49). Catalysed by formamidase: A7J50_3283.
- alpha-Aminopropiononitrile => Alanine. alpha-Aminopropiononitrile + 2 H2O <=> Alanine + Ammonia (R03542, EC 3.5.5.1). Catalysed by nitrilase: A7J50_3230.
- gamma-Amino-gamma-cyanobutanoate => Glutamate. gamma-Amino-gamma-cyanobutanoate + 2 H2O <=> Glutamate + Ammonia (R01887, EC 3.5.5.1). Catalysed by nitrilase: A7J50_3230.
- L-Asparagine => L-Aspartate. L-Asparagine + H2O <=> L-Aspartate + Ammonia (R00485, EC 3.5.1.1). Catalysed by L-asparaginase: A7J50_5796.
- 3-Cyano-L-alanine => gamma-Glutamyl-beta-cyanoalanine. 3-Cyano-L-alanine + L-Glutamate <=> gamma-Glutamyl-beta-cyanoalanine + H2O (R03970, EC 2.3.2.2). Catalysed by gamma-glutamyltranspeptidase / glutathione hydrolase: A7J50_0693, A7J50_2722, A7J50_3466.
- 3-Aminopropiononitrile => gamma-Glutamyl-beta-aminopropiononitrile. 3-Aminopropiononitrile + L-Glutamate <=> gamma-Glutamyl-beta-aminopropiononitrile + H2O (R03971, EC 2.3.2.2). Catalysed by gamma-glutamyltranspeptidase / glutathione hydrolase: A7J50_0693, A7J50_2722, A7J50_3466.
- Dhurrin => (S)-4-Hydroxymandelonitrile. Dhurrin + H2O <=> (S)-4-Hydroxymandelonitrile + beta-D-Glucose (R10035, EC 3.2.1.21). Catalysed by beta-glucosidase: A7J50_1529.
- Glycine <=> L-Serine. 5,10-Methylenetetrahydrofolate + Glycine + H2O <=> Tetrahydrofolate + L-Serine (R00945, EC 2.1.2.1). Catalysed by glycine hydroxymethyltransferase: A7J50_5054, A7J50_5380.
- Prunasin => Mandelonitrile. Prunasin + H2O <=> Mandelonitrile + D-Glucose (R02558, EC 3.2.1.21). Catalysed by beta-glucosidase: A7J50_1529.
- Amygdalin => Prunasin. Prunasin + D-Glucose <=> Amygdalin + H2O (R02985, EC 3.2.1.21). Catalysed by beta-glucosidase: A7J50_1529.
- Lotaustralin => (2R)-2-Hydroxy-2-methylbutanenitrile. Lotaustralin + H2O <=> (2R)-2-Hydroxy-2-methylbutanenitrile + beta-D-Glucose (R10039, EC 3.2.1.21). Catalysed by beta-glucosidase: A7J50_1529.
- Linamarin => Acetone cyanohydrin. Linamarin + H2O <=> Acetone cyanohydrin + beta-D-Glucose (R10040, EC 3.2.1.21). Catalysed by beta-glucosidase: A7J50_1529.

The pathway described above: Cyanoamino acid metabolism - Pseudomonas antarctica
KEGG pathway panr00460
Class: Metabolism > Metabolism of other amino acids
